One subsystem of EMBL GEMs Kaistia soli DSM 19436, a genome-scale metabolic model of Kaistia soli DSM 19436: 5 reactions and 1 gene.
The model file names no subsystems; reactions are grouped by the subsystem or pathway that their identifiers have in BiGG, VMH, KEGG or MetaCyc, so a group may be only a fragment of its pathway.

1. Fatty acid synthase  n C140, EC 2.3.1.85
   Dodecanoate (n-C12:0) + 3 H+ + Malonyl-CoA + 2 NADPH -> CO2 + CoA + H2O + 2 NADP+ + Tetradecanoate (n-C14:0)  (cytosol)
   Genes: WP_084527366.1

2. PLCD
   H2O + Phosphatidyl 1D myo inositol -> 1,2-Diacyl-sn-glycerol (dihexadecanoyl, n-C16:0) + H+ + 1D-myo-Inositol 1-phosphate  (cytosol)

3. PLIPA1E160, EC 3.1.1.32
   H2O + Phosphatidylethanolamine (dihexadecanoyl, n-C16:0) -> 2-Acyl-sn-glycero-3-phosphoethanolamine (n-C16:0) + H+ + Hexadecanoate (n-C16:0)  (cytosol)

4. PLIPA1E180, EC 3.1.1.32
   H2O + Phosphatidylethanolamine (dioctadecanoyl, n-C18:0) -> 2-Acyl-sn-glycero-3-phosphoethanolamine (n-C18:0) + H+ + Octadecanoate (n-C18:0)  (cytosol)

5. FAS200
   3 H+ + Malonyl-CoA + 2 NADPH + Octadecanoate (n-C18:0) -> CO2 + CoA + H2O + 2 NADP+ + Arachidic acid  (cytosol)

Subsystem: Fatty Acid Metabolism